Carbamoyl phosphate degradation in Anaerococcus porci

Class: Metabolic intermediate metabolism. Proteins placed by automatic annotation (unreviewed entries).

Sub-pathway: CO(2) and NH(3) from carbamoyl phosphate
Step 1 of 1: carbamate kinase (EC 2.7.2.2). Genes: arcC (FYJ26_05760, A0A6N7VV73)
  hydrogencarbonate + NH4(+) + ATP = carbamoyl phosphate + ADP + H2O + H(+) [RHEA:10152]
